A KEGG organism pathway
Organism: Mucilaginibacter aureus (Prokaryotes > Bacteria > Bacteroidota > Mucilaginibacter)
Projected from a reference pathway through KEGG orthologs, so not all of it need apply to this organism.
Only part of this genome's gene assignments is listed here.

Reaction sequence 1 (genes listed for only part of it):
1. 5-Phospho-alpha-D-ribose 1-diphosphate <=> 1-(5-Phospho-D-ribosyl)-ATP. Reaction R01071.
2. 1-(5-Phospho-D-ribosyl)-ATP => Phosphoribosyl-AMP. Reaction R04035.
3. Phosphoribosyl-AMP => 5-(5-Phospho-D-ribosylaminoformimino)-1-(5-phosphoribosyl)-imidazole-4-carboxamide. Reaction R04037.
4. 5-(5-Phospho-D-ribosylaminoformimino)-1-(5-phosphoribosyl)-imidazole-4-carboxamide => N-(5'-Phospho-D-1'-ribulosylformimino)-5-amino-1-(5''-phospho-D-ribosyl)-4-imidazolecarboxamide. Reaction R04640.
5. N-(5'-Phospho-D-1'-ribulosylformimino)-5-amino-1-(5''-phospho-D-ribosyl)-4-imidazolecarboxamide => D-erythro-1-(Imidazol-4-yl)glycerol 3-phosphate. Reaction R04558.
6. D-erythro-1-(Imidazol-4-yl)glycerol 3-phosphate => 3-(Imidazol-4-yl)-2-oxopropyl phosphate. D-erythro-1-(Imidazol-4-yl)glycerol 3-phosphate <=> 3-(Imidazol-4-yl)-2-oxopropyl phosphate + H2O (R03457, EC 4.2.1.19). Catalysed by imidazoleglycerol-phosphate dehydratase / histidinol-phosphatase: hisB (ACFGVR_18430).
7. 3-(Imidazol-4-yl)-2-oxopropyl phosphate <=> L-Histidinol phosphate. L-Histidinol phosphate + 2-Oxoglutarate <=> 3-(Imidazol-4-yl)-2-oxopropyl phosphate + L-Glutamate (R03243, EC 2.6.1.9). Catalysed by histidinol-phosphate aminotransferase: hisC (ACFGVR_18435).
8. L-Histidinol phosphate => L-Histidinol. L-Histidinol phosphate + H2O <=> L-Histidinol + Orthophosphate (R03013, EC 3.1.3.15). Catalysed by imidazoleglycerol-phosphate dehydratase / histidinol-phosphatase: hisB.
9. L-Histidinol => L-Histidinal. L-Histidinol + NAD+ <=> L-Histidinal + NADH + H+ (R03012, EC 1.1.1.23). Catalysed by histidinol dehydrogenase: hisD (ACFGVR_18445).
10. L-Histidinal => L-Histidine. L-Histidinal + H2O + NAD+ <=> L-Histidine + NADH + H+ (R01163, EC 1.1.1.23). Catalysed by histidinol dehydrogenase: hisD.

Reaction sequence 2 (genes listed for only part of it):
1. L-Histidine => Urocanate. L-Histidine <=> Urocanate + Ammonia (R01168, EC 4.3.1.3). Catalysed by histidine ammonia-lyase: hutH (ACFGVR_15495), hutH (ACFGVR_21215).
2. Urocanate => 4-Imidazolone-5-propanoate. 4-Imidazolone-5-propanoate <=> Urocanate + H2O (R02914, EC 4.2.1.49). Catalysed by urocanate hydratase: hutU (ACFGVR_15500).
3. 4-Imidazolone-5-propanoate => N-Formimino-L-glutamate. 4-Imidazolone-5-propanoate + H2O <=> N-Formimino-L-glutamate (R02288, EC 3.5.2.7). Catalysed by imidazolonepropionase: hutI (ACFGVR_15505).
4. N-Formimino-L-glutamate => N-Formyl-L-glutamate. Reaction R02286.
5. N-Formyl-L-glutamate => L-Glutamate. Reaction R00525.
  Alternative to steps 4-5: N-Formimino-L-glutamate => L-Glutamate. N-Formimino-L-glutamate + H2O <=> L-Glutamate + Formamide (R02285, EC 3.5.3.8). Catalysed by formiminoglutamase: hutG (ACFGVR_15510).

Name of this pathway: Histidine metabolism - Mucilaginibacter aureus
KEGG pathway maue00340
Class: Metabolism > Amino acid metabolism

Modules complete in this genome:
  Histidine biosynthesis, PRPP => histidine (M00026)
  Histidine degradation, histidine => N-formiminoglutamate => glutamate (M00045)
